MapMan bin: Protein translocation > chloroplast > thylakoid membrane Sec1 translocation system > component SecA1
Species: Panicum hallii
Database: MapMan bin assignment (PLAZA 5.0)
Identifier: 23.1.5.1
Parent bin: Protein translocation > chloroplast > thylakoid membrane Sec1 translocation system

Genes assigned to this bin (1):
- Pahal.5G385200
